Urea cycle in Aspergillus tubingensis CBS 134.48

Class: Nitrogen metabolism. Proteins placed by automatic annotation (unreviewed entries).

Sub-pathway: L-ornithine and urea from L-arginine
Step 1 of 1: arginase (EC 3.5.3.1). Genes: ASPTUDRAFT_54899 (A0A1L9N7G9)
  L-arginine + H2O = urea + L-ornithine [RHEA:20569]
